MapMan bin: Coenzyme metabolism > iron-sulfur cluster assembly machinery > cytosolic CIA system > transfer phase > carrier protein (CIA2/AE7)
Species: Chara braunii
Database: MapMan bin assignment (PLAZA 5.0)
Identifier: 7.11.3.2.2
Parent bin: Coenzyme metabolism > iron-sulfur cluster assembly machinery > cytosolic CIA system > transfer phase

Genes assigned to this bin (1):
- CBR_g8582
